Organism: Pontixanthobacter aquaemixtae. Proteins placed by automatic annotation (unreviewed entries).

Sub-pathway: protoheme from protoporphyrin-IX
Step 1 of 1: protoporphyrin ferrochelatase (EC 4.98.1.1); coproporphyrin ferrochelatase (EC 4.99.1.9). Genes: hemH (GRI41_00185, A0A844ZUM2)
  heme b + 2 H(+) = protoporphyrin IX + Fe(2+) [RHEA:22584]
  Fe-coproporphyrin III + 2 H(+) = coproporphyrin III + Fe(2+) [RHEA:49572]

Pathway: protoheme biosynthesis (porphyrin-containing compound metabolism) in Pontixanthobacter aquaemixtae.
